Pentose phosphate pathway - Anolis sagrei ordinatus (Brown anole)
KEGG pathway asao00030
Organism: Anolis sagrei ordinatus (Brown anole) (Eukaryotes > Animals > Reptiles > Squamata)
The steps and any description are KEGG's general ones. This genome's genes are matched to them by orthology.
Class: Metabolism > Carbohydrate metabolism

[Pentose phosphate pathway (Pentose phosphate cycle) (module M00004, complete in this genome)]
Step 1: beta-D-Glucose 6-phosphate => D-Glucono-1,5-lactone 6-phosphate. beta-D-Glucose 6-phosphate + NADP+ <=> D-Glucono-1,5-lactone 6-phosphate + NADPH + H+ (R02736, EC 1.1.1.363, 1.1.1.49). Catalysed by glucose-6-phosphate 1-dehydrogenase: G6PD (132767868); hexose-6-phosphate dehydrogenase: H6PD (132764821). Alternatively: beta-D-Glucose 6-phosphate + NAD+ <=> D-Glucono-1,5-lactone 6-phosphate + NADH + H+ (R10907, EC 1.1.1.363). Catalysed by glucose-6-phosphate 1-dehydrogenase: G6PD.
Step 2: D-Glucono-1,5-lactone 6-phosphate => 6-Phospho-D-gluconate. D-Glucono-1,5-lactone 6-phosphate + H2O <=> 6-Phospho-D-gluconate (R02035, EC 3.1.1.31). Catalysed by 6-phosphogluconolactonase: PGLS (132768198); hexose-6-phosphate dehydrogenase: H6PD.
Step 3: 6-Phospho-D-gluconate => D-Ribulose 5-phosphate. 6-Phospho-D-gluconate + NADP+ <=> D-Ribulose 5-phosphate + CO2 + NADPH + H+ (R01528, EC 1.1.1.44). Catalysed by 6-phosphogluconate dehydrogenase: PGD (132764809). Alternatively: 6-Phospho-D-gluconate + NAD+ <=> D-Ribulose 5-phosphate + CO2 + NADH + H+ (R10221, EC 1.1.1.343). Catalysed by 6-phosphogluconate dehydrogenase: PGD.
Step 4: D-Ribulose 5-phosphate <=> D-Xylulose 5-phosphate (R01529, EC 5.1.3.1). Catalysed by ribulose-phosphate 3-epimerase: RPE (132778788).
Step 5: From the product of step 3: D-Ribulose 5-phosphate <=> D-Ribose 5-phosphate. D-Ribose 5-phosphate <=> D-Ribulose 5-phosphate (R01056, EC 5.3.1.6). Catalysed by ribose 5-phosphate isomerase A: RPIA (132778424).
Step 6: D-Ribose 5-phosphate + D-Xylulose 5-phosphate <=> Sedoheptulose 7-phosphate + D-Glyceraldehyde 3-phosphate. Sedoheptulose 7-phosphate + D-Glyceraldehyde 3-phosphate <=> D-Ribose 5-phosphate + D-Xylulose 5-phosphate (R01641, EC 2.2.1.1). Catalysed by transketolase: TKTL1 (132767850), TKT (132769264).
Step 7: Sedoheptulose 7-phosphate + D-Glyceraldehyde 3-phosphate <=> D-Erythrose 4-phosphate + D-Fructose 6-phosphate (R08575, EC 2.2.1.2). Catalysed by transaldolase: TALDO1 (132771388).
Step 8: D-Erythrose 4-phosphate + D-Xylulose 5-phosphate <=> D-Fructose 6-phosphate + D-Glyceraldehyde 3-phosphate. D-Fructose 6-phosphate + D-Glyceraldehyde 3-phosphate <=> D-Erythrose 4-phosphate + D-Xylulose 5-phosphate (R01067, EC 2.2.1.1). Catalysed by transketolase: TKTL1, TKT.
Step 9: D-Fructose 6-phosphate <=> alpha-D-Glucose 6-phosphate. alpha-D-Glucose 6-phosphate <=> D-Fructose 6-phosphate (R13199, EC 5.3.1.9). Catalysed by glucose-6-phosphate isomerase: GPI (132782959).
Step 10: alpha-D-Glucose 6-phosphate <=> beta-D-Glucose 6-phosphate (R02739, EC 5.3.1.9). Catalysed by glucose-6-phosphate isomerase: GPI.

[Further reactions]
* D-Fructose 6-phosphate => D-Fructose 1,6-bisphosphate. ATP + D-Fructose 6-phosphate <=> ADP + D-Fructose 1,6-bisphosphate (R00756, EC 2.7.1.11). Catalysed by 6-phosphofructokinase 1: 132767708, PFKL (132770753), PFKP (132778961).
* D-Fructose 1,6-bisphosphate <=> D-Glyceraldehyde 3-phosphate. D-Fructose 1,6-bisphosphate <=> Glycerone phosphate + D-Glyceraldehyde 3-phosphate (R01068, EC 4.1.2.13). Catalysed by fructose-bisphosphate aldolase, class I: ALDOC (132763362), ALDOB (132767451), ALDOA (132777813).
* D-Ribose 5-phosphate <=> 5-Phospho-alpha-D-ribose 1-diphosphate. ATP + D-Ribose 5-phosphate <=> AMP + 5-Phospho-alpha-D-ribose 1-diphosphate (R01049, EC 2.7.6.1). Catalysed by ribose-phosphate pyrophosphokinase: PRPS1 (132762917), PRPS2 (132771672).
* D-Fructose 1,6-bisphosphate => D-Fructose 6-phosphate. D-Fructose 1,6-bisphosphate + H2O <=> D-Fructose 6-phosphate + Orthophosphate (R00762, EC 3.1.3.11). Catalysed by fructose-1,6-bisphosphatase I: 132767302, 132767305.
* alpha-D-Glucose 6-phosphate <=> beta-D-Fructose 6-phosphate (R02740, EC 5.3.1.9). Catalysed by glucose-6-phosphate isomerase: GPI.
* D-Gluconic acid => 6-Phospho-D-gluconate. ATP + D-Gluconic acid <=> ADP + 6-Phospho-D-gluconate (R01737, EC 2.7.1.12). Catalysed by gluconokinase: IDNK (132767323).
* D-Glycerate => 2-Phospho-D-glycerate. D-Glycerate + ATP <=> 2-Phospho-D-glycerate + ADP (R08572, EC 2.7.1.165). Catalysed by glycerate 2-kinase: GLYCTK (132769169).
* D-Glucono-1,5-lactone => D-Gluconic acid. D-Glucono-1,5-lactone + H2O <=> D-Gluconic acid (R01519, EC 3.1.1.17). Catalysed by gluconolactonase: RGN (132771621), 132771622.
* D-Ribose <=> D-Ribose 5-phosphate. ATP + D-Ribose <=> ADP + D-Ribose 5-phosphate (R01051, EC 2.7.1.15). Catalysed by ribokinase: RBKS (132761336).
* alpha-D-Ribose 1-phosphate <=> D-Ribose 5-phosphate (R01057, EC 5.4.2.2, 5.4.2.7). Catalysed by phosphoglucomutase / phosphopentomutase: PGM2 (132776326).
* Sedoheptulose => Sedoheptulose 7-phosphate. ATP + Sedoheptulose <=> ADP + Sedoheptulose 7-phosphate (R01844, EC 2.7.1.14). Catalysed by sedoheptulokinase: SHPK (132763434).
* 2-Deoxy-D-ribose 1-phosphate <=> 2-Deoxy-D-ribose 5-phosphate (R02749, EC 5.4.2.7). Catalysed by phosphoglucomutase / phosphopentomutase: PGM2.
* 2-Deoxy-D-ribose 5-phosphate <=> D-Glyceraldehyde 3-phosphate. 2-Deoxy-D-ribose 5-phosphate <=> D-Glyceraldehyde 3-phosphate + Acetaldehyde (R01066, EC 4.1.2.4). Catalysed by deoxyribose-phosphate aldolase: DERA (132775745).
* Deoxyribose <=> 2-Deoxy-D-ribose 5-phosphate. 2-Deoxy-D-ribose 5-phosphate + ADP <=> Deoxyribose + ATP (R02750, EC 2.7.1.15). Catalysed by ribokinase: RBKS.

[Modules complete in this genome]
* Pentose phosphate pathway (Pentose phosphate cycle) (M00004)
* PRPP biosynthesis, ribose-5P => PRPP (M00005)
* Pentose phosphate pathway, oxidative phase, glucose-6P => ribulose-5P (M00006)
* Pentose phosphate pathway, non-oxidative phase, fructose-6P => ribose-5P (M00007)
